Nucleotide excision repair - Ensifer canadensis
KEGG pathway ecaa03420
Organism: Ensifer canadensis (Prokaryotes > Bacteria > Alphaproteobacteria > Ensifer)
The steps and any description are KEGG's general ones. This genome's genes are matched to them by orthology.
Class: Genetic Information Processing > Replication and repair

Nucleotide excision repair (NER) is a mechanism to recognize and repair bulky DNA damage caused by compounds, environmental carcinogens, and exposure to UV-light. In humans hereditary defects in the NER pathway are linked to at least three diseases: xeroderma pigmentosum (XP), Cockayne syndrome (CS), and trichothiodystrophy (TTD). The repair of damaged DNA involves at least 30 polypeptides within two different sub-pathways of NER known as transcription-coupled repair (TCR-NER) and global genome repair (GGR-NER). TCR refers to the expedited repair of lesions located in the actively transcribed strand of genes by RNA polymerase II (RNAP II). In GGR-NER the first step of damage recognition involves XPC-hHR23B complex together with XPE complex (in prokaryotes, uvrAB complex). The following steps of GGR-NER and TCR-NER are similar.

Genes
  mfd (J3R84_06950): transcription-repair coupling factor [K03723; EC 5.6.2.4]
  uvrA (J3R84_07470): excinuclease ABC subunit UvrA [K03701]
  uvrB (J3R84_08515): excinuclease ABC subunit UvrB [K03702]
  uvrC (J3R84_04435): excinuclease ABC subunit UvrC [K03703]
  J3R84_10905: UvrD-helicase domain-containing protein [K03657; EC 5.6.2.4]
  J3R84_21560: ATP-dependent helicase [K03657; EC 5.6.2.4]
  polA (J3R84_18425): DNA polymerase I [K02335; EC 2.7.7.7]
  ligA (J3R84_11040): NAD-dependent DNA ligase LigA [K01972; EC 6.5.1.2]
